One subsystem of EMBL GEMs Millionella massiliensis Marseille P3215, a genome-scale metabolic model of Millionella massiliensis Marseille P3215: 5 reactions and 4 genes.
The model file names no subsystems; reactions are grouped by the subsystem or pathway that their identifiers have in BiGG, VMH, KEGG or MetaCyc, so a group may be only a fragment of its pathway.

1. Acetate kinase, EC 2.7.2.15
   Acetate + ATP <=> Acetyl phosphate + ADP  (cytosol)
   Genes: WP_071134142.1

2. Phosphotransacetylase, EC 2.3.1.8
   Acetyl-CoA + Phosphate <=> Acetyl phosphate + CoA  (cytosol)
   Genes: WP_071134141.1

3. Aldose reductase (acetol)
   Acetol + H+ + NADPH => (S)-Propane-1,2-diol + NADP+  (cytosol)

4. D-lactate dehydrogenase, EC 1.1.1.28
   D-Lactate + NAD+ <=> H+ + NADH + Pyruvate  (cytosol)
   Genes: WP_071135278.1

5. Oxaloacetate decarboxylase, EC 4.1.1.3
   H+ + Oxaloacetate => CO2 + Pyruvate  (cytosol)
   Genes: WP_083377598.1

Genes: WP_071134142.1, WP_071135278.1, WP_083377598.1, WP_071134141.1

Subsystem: Pyruvate metabolism